Lipoic acid metabolism - Microcaecilia unicolor
KEGG pathway muo00785
Organism: Microcaecilia unicolor (Eukaryotes > Animals > Amphibians > Gymnophiona)
Genes are placed on KEGG's reference pathway by orthology. The organism may not use every step.
Class: Metabolism > Metabolism of cofactors and vitamins

Pyruvate oxidation, pyruvate => acetyl-CoA (module M00307, complete in this genome)
1. Pyruvate + Thiamin diphosphate => 2-(alpha-Hydroxyethyl)thiamine diphosphate. Pyruvate + Thiamin diphosphate <=> 2-(alpha-Hydroxyethyl)thiamine diphosphate + CO2 (R00014, EC 1.2.4.1). Catalysed by pyruvate dehydrogenase E1 component subunit alpha: PDHA1 (115469531); pyruvate dehydrogenase E1 component subunit beta: PDHB (115471626).
2. 2-(alpha-Hydroxyethyl)thiamine diphosphate + Enzyme N6-(lipoyl)lysine <=> [Dihydrolipoyllysine-residue acetyltransferase] S-acetyldihydrolipoyllysine + Thiamin diphosphate (R03270, EC 1.2.4.1). Catalysed by pyruvate dehydrogenase E1 component subunit alpha: PDHA1; pyruvate dehydrogenase E1 component subunit beta: PDHB.
3. [Dihydrolipoyllysine-residue acetyltransferase] S-acetyldihydrolipoyllysine => Acetyl-CoA + Enzyme N6-(dihydrolipoyl)lysine. Acetyl-CoA + Enzyme N6-(dihydrolipoyl)lysine <=> CoA + [Dihydrolipoyllysine-residue acetyltransferase] S-acetyldihydrolipoyllysine (R02569, EC 2.3.1.12). Catalysed by pyruvate dehydrogenase E2 component (dihydrolipoyllysine-residue acetyltransferase): DLAT (115481478).
  Alternative to steps 1-3: Pyruvate => Acetyl-CoA. Pyruvate + CoA + NAD+ <=> Acetyl-CoA + CO2 + NADH + H+ (R00209, EC 1.2.1.104). Catalysed by pyruvate dehydrogenase E1 component subunit alpha: PDHA1; pyruvate dehydrogenase E1 component subunit beta: PDHB; dihydrolipoyl dehydrogenase: DLD (115478531); pyruvate dehydrogenase E2 component (dihydrolipoyllysine-residue acetyltransferase): DLAT.
4. Enzyme N6-(dihydrolipoyl)lysine <=> Enzyme N6-(lipoyl)lysine. Enzyme N6-(dihydrolipoyl)lysine + NAD+ <=> Enzyme N6-(lipoyl)lysine + NADH + H+ (R07618, EC 1.8.1.4). Catalysed by dihydrolipoyl dehydrogenase: DLD.

Glycine cleavage system (module M00621, complete in this genome)
1. Glycine + Lipoylprotein <=> [Protein]-S8-aminomethyldihydrolipoyllysine + CO2 (R03425, EC 1.4.4.2). Catalysed by glycine cleavage system P protein (glycine dehydrogenase): GLDC (115463357).
2. [Protein]-S8-aminomethyldihydrolipoyllysine + Tetrahydrofolate <=> Dihydrolipoylprotein + 5,10-Methylenetetrahydrofolate + Ammonia (R04125, EC 2.1.2.10). Catalysed by glycine cleavage system T protein (aminomethyltransferase): AMT (115471735).
3. Dihydrolipoylprotein <=> Lipoylprotein. Dihydrolipoylprotein + NAD+ <=> Lipoylprotein + NADH + H+ (R03815, EC 1.8.1.4). Catalysed by dihydrolipoyl dehydrogenase: DLD.
4. From the substrate of step 2: Glycine + Tetrahydrofolate => Ammonia + 5,10-Methylenetetrahydrofolate. Glycine + Tetrahydrofolate + NAD+ <=> 5,10-Methylenetetrahydrofolate + Ammonia + CO2 + NADH + H+ (R01221, EC 1.4.1.27). Catalysed by glycine cleavage system P protein (glycine dehydrogenase): GLDC; dihydrolipoyl dehydrogenase: DLD; glycine cleavage system T protein (aminomethyltransferase): AMT; glycine cleavage system H protein: GCSH (115470899).

Lipoic acid biosynthesis, eukaryotes, octanoyl-ACP => dihydrolipoyl-H (module M00882, complete in this genome)
1. Octanoyl-[acp] => [Glycine cleavage system H]-N6-octanoyl-L-lysine. Octanoyl-[acp] + Glycine cleavage system H <=> [Glycine cleavage system H]-N6-octanoyl-L-lysine + Acyl-carrier protein (R12428, EC 2.3.1.181). Catalysed by lipoyl(octanoyl) transferase 2: 115467830, 115468348.
2. [Glycine cleavage system H]-N6-octanoyl-L-lysine => Dihydrolipoylprotein. [Glycine cleavage system H]-N6-octanoyl-L-lysine + [Fe-S] cluster scaffold protein carrying a [4Fe-4S]2+ cluster + 2 S-Adenosyl-L-methionine + 2 Reduced [2Fe-2S] ferredoxin + 8 H+ <=> Dihydrolipoylprotein + [Fe-S] cluster scaffold protein + 2 Hydrogen sulfide + 4 Fe2+ + 2 L-Methionine + 2 5'-Deoxyadenosine + 2 Oxidized [2Fe-2S] ferredoxin (R12424, EC 2.8.1.8). Catalysed by lipoyl synthase: LIAS (115461480).

Further reactions
  [Lipoyl-carrier protein E2]-N6-octanoyl-L-lysine => Enzyme N6-(dihydrolipoyl)lysine. [Lipoyl-carrier protein E2]-N6-octanoyl-L-lysine + [Fe-S] cluster scaffold protein carrying a [4Fe-4S]2+ cluster + 2 S-Adenosyl-L-methionine + 2 Reduced [2Fe-2S] ferredoxin + 8 H+ <=> Enzyme N6-(dihydrolipoyl)lysine + [Fe-S] cluster scaffold protein + 2 Hydrogen sulfide + 4 Fe2+ + 2 L-Methionine + 2 5'-Deoxyadenosine + 2 Oxidized [2Fe-2S] ferredoxin (R12423, EC 2.8.1.8). Catalysed by lipoyl synthase: LIAS.
  Links Enzyme N6-(dihydrolipoyl)lysine + 2-Methylpropanoyl-CoA and [Dihydrolipoyllysine-residue (2-methylpropanoyl)transferase] S-(2-methylpropanoyl)dihydrolipoyllysine. 2-Methylpropanoyl-CoA + Enzyme N6-(dihydrolipoyl)lysine <=> CoA + [Dihydrolipoyllysine-residue (2-methylpropanoyl)transferase] S-(2-methylpropanoyl)dihydrolipoyllysine (R02662, EC 2.3.1.168). Catalysed by 2-oxoisovalerate dehydrogenase E2 component (dihydrolipoyl transacylase): DBT (115472380).
  Links Enzyme N6-(dihydrolipoyl)lysine + (S)-2-Methylbutanoyl-CoA and [Dihydrolipoyllysine-residue (2-methylpropanoyl)transferase] S-(2-methylbutanoyl)dihydrolipoyllysine. (S)-2-Methylbutanoyl-CoA + Enzyme N6-(dihydrolipoyl)lysine <=> CoA + [Dihydrolipoyllysine-residue (2-methylpropanoyl)transferase] S-(2-methylbutanoyl)dihydrolipoyllysine (R03174, EC 2.3.1.168). Catalysed by 2-oxoisovalerate dehydrogenase E2 component (dihydrolipoyl transacylase): DBT.
  Links Enzyme N6-(dihydrolipoyl)lysine + 3-Methylbutanoyl-CoA and [Dihydrolipoyllysine-residue (2-methylpropanoyl)transferase] S-(3-methylbutanoyl)dihydrolipoyllysine. 3-Methylbutanoyl-CoA + Enzyme N6-(dihydrolipoyl)lysine <=> CoA + [Dihydrolipoyllysine-residue (2-methylpropanoyl)transferase] S-(3-methylbutanoyl)dihydrolipoyllysine (R04097, EC 2.3.1.168). Catalysed by 2-oxoisovalerate dehydrogenase E2 component (dihydrolipoyl transacylase): DBT.
  2-Oxoglutarate + Thiamin diphosphate => 3-Carboxy-1-hydroxypropyl-ThPP. 2-Oxoglutarate + Thiamin diphosphate <=> 3-Carboxy-1-hydroxypropyl-ThPP + CO2 (R00621, EC 1.2.4.2). Catalysed by 2-oxoglutarate dehydrogenase E1 component: OGDH (115469268), OGDHL (115470262).
  3-Carboxy-1-hydroxypropyl-ThPP + Enzyme N6-(lipoyl)lysine <=> [Dihydrolipoyllysine-residue succinyltransferase] S-succinyldihydrolipoyllysine + Thiamin diphosphate (R03316, EC 1.2.4.2). Catalysed by 2-oxoglutarate dehydrogenase E1 component: OGDH, OGDHL.
  Links Thiamin diphosphate + 3-Methyl-2-oxobutanoic acid and 2-Methyl-1-hydroxypropyl-ThPP. 3-Methyl-2-oxobutanoic acid + Thiamin diphosphate <=> 2-Methyl-1-hydroxypropyl-ThPP + CO2 (R07599, EC 1.2.4.4). Catalysed by 2-oxoisovalerate dehydrogenase E1 component subunit alpha: BCKDHA (115479478); 2-oxoisovalerate dehydrogenase E1 component subunit beta: BCKDHB (115467255).
  Links 2-Methyl-1-hydroxypropyl-ThPP + Enzyme N6-(lipoyl)lysine and Thiamin diphosphate + [Dihydrolipoyllysine-residue (2-methylpropanoyl)transferase] S-(2-methylpropanoyl)dihydrolipoyllysine. 2-Methyl-1-hydroxypropyl-ThPP + Enzyme N6-(lipoyl)lysine <=> [Dihydrolipoyllysine-residue (2-methylpropanoyl)transferase] S-(2-methylpropanoyl)dihydrolipoyllysine + Thiamin diphosphate (R07600, EC 1.2.4.4). Catalysed by 2-oxoisovalerate dehydrogenase E1 component subunit alpha: BCKDHA; 2-oxoisovalerate dehydrogenase E1 component subunit beta: BCKDHB.
  Links Thiamin diphosphate + 4-Methyl-2-oxopentanoate and 3-Methyl-1-hydroxybutyl-ThPP. 4-Methyl-2-oxopentanoate + Thiamin diphosphate <=> 3-Methyl-1-hydroxybutyl-ThPP + CO2 (R07601, EC 1.2.4.4). Catalysed by 2-oxoisovalerate dehydrogenase E1 component subunit alpha: BCKDHA; 2-oxoisovalerate dehydrogenase E1 component subunit beta: BCKDHB.
  Links 3-Methyl-1-hydroxybutyl-ThPP + Enzyme N6-(lipoyl)lysine and Thiamin diphosphate + [Dihydrolipoyllysine-residue (2-methylpropanoyl)transferase] S-(3-methylbutanoyl)dihydrolipoyllysine. 3-Methyl-1-hydroxybutyl-ThPP + Enzyme N6-(lipoyl)lysine <=> [Dihydrolipoyllysine-residue (2-methylpropanoyl)transferase] S-(3-methylbutanoyl)dihydrolipoyllysine + Thiamin diphosphate (R07602, EC 1.2.4.4). Catalysed by 2-oxoisovalerate dehydrogenase E1 component subunit alpha: BCKDHA; 2-oxoisovalerate dehydrogenase E1 component subunit beta: BCKDHB.
  Links Thiamin diphosphate + (S)-3-Methyl-2-oxopentanoic acid and 2-Methyl-1-hydroxybutyl-ThPP. (S)-3-Methyl-2-oxopentanoic acid + Thiamin diphosphate <=> 2-Methyl-1-hydroxybutyl-ThPP + CO2 (R07603, EC 1.2.4.4). Catalysed by 2-oxoisovalerate dehydrogenase E1 component subunit alpha: BCKDHA; 2-oxoisovalerate dehydrogenase E1 component subunit beta: BCKDHB.
  Links 2-Methyl-1-hydroxybutyl-ThPP + Enzyme N6-(lipoyl)lysine and Thiamin diphosphate + [Dihydrolipoyllysine-residue (2-methylpropanoyl)transferase] S-(2-methylbutanoyl)dihydrolipoyllysine. 2-Methyl-1-hydroxybutyl-ThPP + Enzyme N6-(lipoyl)lysine <=> [Dihydrolipoyllysine-residue (2-methylpropanoyl)transferase] S-(2-methylbutanoyl)dihydrolipoyllysine + Thiamin diphosphate (R07604, EC 1.2.4.4). Catalysed by 2-oxoisovalerate dehydrogenase E1 component subunit alpha: BCKDHA; 2-oxoisovalerate dehydrogenase E1 component subunit beta: BCKDHB.
  Thiamin diphosphate + 2-Oxoadipate => 4-Carboxy-1-hydroxybutyryl-ThPP. 2-Oxoadipate + Thiamin diphosphate <=> 4-Carboxy-1-hydroxybutyryl-ThPP + CO2 (R13166, EC 1.2.4.-). Catalysed by 2-oxoadipate dehydrogenase E1 component: DHTKD1 (115478619).
  4-Carboxy-1-hydroxybutyryl-ThPP + Enzyme N6-(lipoyl)lysine <=> [Dihydrolipoyllysine-residue succinyltransferase] S-glutaryldihydrolipoyllysine + Thiamin diphosphate (R13167, EC 1.2.4.-). Catalysed by 2-oxoadipate dehydrogenase E1 component: DHTKD1.
  [Dihydrolipoyllysine-residue succinyltransferase] S-glutaryldihydrolipoyllysine => Enzyme N6-(dihydrolipoyl)lysine + Glutaryl-CoA. Glutaryl-CoA + Enzyme N6-(dihydrolipoyl)lysine <=> CoA + [Dihydrolipoyllysine-residue succinyltransferase] S-glutaryldihydrolipoyllysine (R02571, EC 2.3.1.61). Catalysed by 2-oxoglutarate dehydrogenase E2 component (dihydrolipoamide succinyltransferase): DLST (115477117).
  [Dihydrolipoyllysine-residue succinyltransferase] S-succinyldihydrolipoyllysine => Succinyl-CoA + Enzyme N6-(dihydrolipoyl)lysine. Succinyl-CoA + Enzyme N6-(dihydrolipoyl)lysine <=> CoA + [Dihydrolipoyllysine-residue succinyltransferase] S-succinyldihydrolipoyllysine (R02570, EC 2.3.1.61). Catalysed by 2-oxoglutarate dehydrogenase E2 component (dihydrolipoamide succinyltransferase): DLST.

Modules complete in this genome
  Glycine cleavage system (M00621)
  Pyruvate oxidation, pyruvate => acetyl-CoA (M00307)
  Lipoic acid biosynthesis, eukaryotes, octanoyl-ACP => dihydrolipoyl-H (M00882)
